UDP-alpha-D-xylose biosynthesis in Volvox carteri f. nagariensis

Class: Nucleotide-sugar biosynthesis. Proteins placed by automatic annotation (unreviewed entries).

Other members. Genes: VOLCADRAFT_66420 (D8UBB1)
